Pathway: Homologous recombination - Streptantibioticus cattleyicolor NRRL 8057 = DSM 46488
KEGG pathway sct03440
Organism: Streptantibioticus cattleyicolor NRRL 8057 = DSM 46488 (Prokaryotes > Bacteria > Actinomycetota > Streptantibioticus)
Projected from a reference pathway through KEGG orthologs, so not all of it need apply to this organism.
Class: Genetic Information Processing > Replication and repair

[Genes]
ssb (SCAT_0619): Single-stranded DNA-binding protein 2 [K03111]
ssb (SCAT_1789): Single-stranded DNA-binding protein 2 [K03111]
ssbA (SCAT_3146): single-strand DNA-binding protein [K03111]
recF (SCAT_3114): DNA replication and repair protein recF [K03629]
recO (SCAT_1575): DNA repair protein recO [K03584]
recR (SCAT_2946): DNA repair and recombination protein [K06187]
recA (SCAT_4545): multifunctional SOS repair factor [K03553]
polA (SCAT_1135): DNA polymerase I [K02335; EC 2.7.7.7]
ruvA (SCAT_5304): Holliday junction ATP-dependent DNA helicase ruvA [K03550]
ruvB (SCAT_5305): Holliday junction DNA helicase, ATP-dependent component [K03551; EC 5.6.2.4]
ruvC (SCAT_5303): Crossover junction endodeoxyribonuclease ruvC [K01159; EC 3.1.21.10]
recG (SCAT_4401): ATP-dependent DNA helicase recG [K03655; EC 5.6.2.4]
SCAT_1838: Exodeoxyribonuclease V [K03581; EC 3.1.11.5]
dnaE (SCAT_1183): DNA polymerase III subunit alpha [K02337; EC 2.7.7.7]
dnaN (SCAT_3116): DNA polymerase III subunit beta [K02338; EC 2.7.7.7]
dnaZ (SCAT_2949): DNA polymerase III subunit gamma [K02343; EC 2.7.7.7]
SCAT_1607: putative DNA-binding protein [K02340; EC 2.7.7.7]
SCAT_2855: DNA polymerase III subunit delta [K02341; EC 2.7.7.7]
SCAT_1027: DNA polymerase III subunit epsilon [K02342; EC 2.7.7.7]
SCAT_3423: DNA polymerase III epsilon subunit-like 3'-5' exonuclease (fragment) [K02342; EC 2.7.7.7]
SCAT_4718: DNA polymerase III subunit epsilon [K02342; EC 2.7.7.7]
dnaQ (SCAT_5289): putative DNA polymerase III epsilon subunit [K02342; EC 2.7.7.7]
priA (SCAT_5349): putative primosomal protein N' [K04066; EC 5.6.2.4]
